Polyketide sugar unit biosynthesis - Pseudoxanthomonas daejeonensis
KEGG pathway pdd00523
Organism: Pseudoxanthomonas daejeonensis (Prokaryotes > Bacteria > other Gammaproteobacteria > Pseudoxanthomonas)
The steps and any description are KEGG's general ones. This genome's genes are matched to them by orthology.
Only part of this genome's gene assignments is listed here.
Class: Metabolism > Metabolism of terpenoids and polyketides

dTDP-L-Rha biosynthesis, Glc-1P => dTDP-L-Rha (module M00793, complete in this genome):
1. D-Glucose 1-phosphate => dTDP-glucose. dTTP + D-Glucose 1-phosphate <=> Diphosphate + dTDP-glucose (R02328, EC 2.7.7.24). Catalysed by glucose-1-phosphate thymidylyltransferase: rfbA (MNQ95_09775).
2. dTDP-glucose => dTDP-4-oxo-6-deoxy-D-glucose. dTDP-glucose <=> dTDP-4-oxo-6-deoxy-D-glucose + H2O (R06513, EC 4.2.1.46). Catalysed by dTDP-glucose 4,6-dehydratase: rfbB (MNQ95_09770).
3. dTDP-4-oxo-6-deoxy-D-glucose <=> dTDP-4-dehydro-beta-L-rhamnose (R06514, EC 5.1.3.13). Catalysed by dTDP-4-dehydrorhamnose 3,5-epimerase: rfbC (MNQ95_09780).
4. dTDP-4-dehydro-beta-L-rhamnose => dTDP-L-rhamnose. dTDP-L-rhamnose + NADP+ <=> dTDP-4-dehydro-beta-L-rhamnose + NADPH + H+ (R02777, EC 1.1.1.133). Catalysed by dTDP-4-dehydrorhamnose reductase: rfbD (MNQ95_09785).

Modules complete in this genome:
dTDP-L-Rha biosynthesis, Glc-1P => dTDP-L-Rha (M00793)
